Organism: Methylophaga muralis. Proteins placed by automatic annotation (unreviewed entries).

Sub-pathway: thiamine diphosphate from thiamine phosphate
Step 1 of 1: thiamine-phosphate kinase (EC 2.7.4.16). Genes: thiL (A9E74_02331, A0A1E3GPH3)
  thiamine phosphate + ATP = thiamine diphosphate + ADP [RHEA:15913]

Not placed at a step:
Member: phosphomethylpyrimidine synthase (EC 4.1.99.17). Genes: thiC (A9E74_02373, A0A1E3GPD1)
  5-amino-1-(5-phospho-beta-D-ribosyl)imidazole + S-adenosyl-L-methionine = 4-amino-2-methyl-5-(phosphooxymethyl)pyrimidine + CO + 5'-deoxyadenosine + formate + L-methionine + 3 H(+) [RHEA:24840]
Member: thiazole synthase (EC 2.8.1.10). Genes: thiG (A9E74_02370, A0A1E3GR57)
  [ThiS sulfur-carrier protein]-C-terminal-Gly-aminoethanethioate + 2-iminoacetate + 1-deoxy-D-xylulose 5-phosphate = [ThiS sulfur-carrier protein]-C-terminal Gly-Gly + 2-[(2R,5Z)-2-carboxy-4-methylthiazol-5(2H)-ylidene]ethyl phosphate + 2 H2O + H(+) [RHEA:26297]
Other members. Genes: thiE (A9E74_02369, A0A1E3GPD3)

Pathway: thiamine diphosphate biosynthesis (cofactor biosynthesis) in Methylophaga muralis.
